One subsystem of 631.40 (emmamglass/ProbioticsAndWomensHealth), a genome-scale metabolic model of Yersinia intermedia: 4 reactions and 7 genes.
The model file names no subsystems; reactions are grouped by the subsystem or pathway that their identifiers have in BiGG, VMH, KEGG or MetaCyc, so a group may be only a fragment of its pathway.
The model names genes by KEGG entries, such as atm:ANT_23400. These are probably homologs, not this organism's own genes.

1. UDP-N-acetylmuramate:L-alanine ligase (ADP-forming), EC 6.3.2.8
   UDP-MurNAc + ATP + L-Alanine -> UDP-N-acetylmuramoyl-L-alanine + ADP + Phosphate + H+  (cytosol)
   Genes: atm:ANT_23400 or yin:CH53_1017

2. UDP-N-acetylmuramoyl-L-alanine:D-glutamate ligase(ADP-forming), EC 6.3.2.9
   UDP-N-acetylmuramoyl-L-alanine + ATP + D-Glutamate -> UDP-N-acetylmuramoyl-L-alanyl-D-glutamate + ADP + Phosphate + H+  (cytosol)
   Genes: yin:CH53_1020

3. Glutamate Racemase, EC 5.1.1.3
   L-Glutamate <-> D-Glutamate  (cytosol)
   Genes: yin:CH53_1934

4. D-Glutamine amidohydrolase, EC 3.5.1.2, 3.5.1.35, 3.5.1.38
   D-Glutamine + H2O -> NH3 + D-Glutamate  (cytosol)
   Genes: yin:CH53_46 or hht:F506_08165 or yin:CH53_2580

Subsystem: D-Glutamine and D-glutamate metabolism